Pathway: Folate biosynthesis - Agromyces soli
KEGG pathway asoi00790
Organism: Agromyces soli (Prokaryotes > Bacteria > Actinomycetota > Agromyces)
Projected from a reference pathway through KEGG orthologs, so not all of it need apply to this organism.
Class: Metabolism > Metabolism of cofactors and vitamins

Tetrahydrofolate biosynthesis, GTP => THF (module M00126, partly present)
(1) GTP => Formamidopyrimidine nucleoside triphosphate. GTP + H2O <=> Formamidopyrimidine nucleoside triphosphate (R00428, EC 3.5.4.16). Catalysed by GTP cyclohydrolase IA: MTP13_08630.
(2) Formamidopyrimidine nucleoside triphosphate => 2,5-Diaminopyrimidine nucleoside triphosphate. Formamidopyrimidine nucleoside triphosphate + H2O <=> 2,5-Diaminopyrimidine nucleoside triphosphate + Formate (R05046, EC 3.5.4.16). Catalysed by GTP cyclohydrolase IA: MTP13_08630.
(3) 2,5-Diaminopyrimidine nucleoside triphosphate <=> 2,5-Diamino-6-(5'-triphosphoryl-3',4'-trihydroxy-2'-oxopentyl)-amino-4-oxopyrimidine (R05048, EC 3.5.4.16). Catalysed by GTP cyclohydrolase IA: MTP13_08630.
(4) 2,5-Diamino-6-(5'-triphosphoryl-3',4'-trihydroxy-2'-oxopentyl)-amino-4-oxopyrimidine => 7,8-Dihydroneopterin 3'-triphosphate. 7,8-Dihydroneopterin 3'-triphosphate + H2O <=> 2,5-Diamino-6-(5'-triphosphoryl-3',4'-trihydroxy-2'-oxopentyl)-amino-4-oxopyrimidine (R04639, EC 3.5.4.16). Catalysed by GTP cyclohydrolase IA: MTP13_08630.
(5) 7,8-Dihydroneopterin 3'-triphosphate => Dihydroneopterin phosphate. Reaction R04638. No gene is listed for this step.
(6) Dihydroneopterin phosphate => 7,8-Dihydroneopterin. Reaction R04621. No gene is listed for this step.
(7) 7,8-Dihydroneopterin => 6-(Hydroxymethyl)-7,8-dihydropterin. 7,8-Dihydroneopterin <=> Glycolaldehyde + 6-(Hydroxymethyl)-7,8-dihydropterin (R03504, EC 4.1.2.25). Catalysed by 7,8-dihydroneopterin aldolase/epimerase/oxygenase: folB (MTP13_08640).
(8) 6-(Hydroxymethyl)-7,8-dihydropterin => 6-Hydroxymethyl-7,8-dihydropterin diphosphate. ATP + 6-(Hydroxymethyl)-7,8-dihydropterin <=> AMP + 6-Hydroxymethyl-7,8-dihydropterin diphosphate (R03503, EC 2.7.6.3). Catalysed by 2-amino-4-hydroxy-6-hydroxymethyldihydropteridine diphosphokinase: folK (MTP13_08645).
(9) From the product of step 7: 6-(Hydroxymethyl)-7,8-dihydropterin => Dihydropteroate. 6-(Hydroxymethyl)-7,8-dihydropterin + 4-Aminobenzoate <=> Dihydropteroate + H2O (R03066, EC 2.5.1.15). Catalysed by dihydropteroate synthase: folP (MTP13_08635), folP (MTP13_10170).
(10) From the product of step 8: 6-Hydroxymethyl-7,8-dihydropterin diphosphate => Dihydropteroate. 6-Hydroxymethyl-7,8-dihydropterin diphosphate + 4-Aminobenzoate <=> Diphosphate + Dihydropteroate (R03067, EC 2.5.1.15). Catalysed by dihydropteroate synthase: folP.
(11) Dihydropteroate => Dihydrofolate. ATP + Dihydropteroate + L-Glutamate <=> ADP + Orthophosphate + Dihydrofolate (R02237, EC 6.3.2.12, 6.3.2.17). Catalysed by dihydrofolate synthase / folylpolyglutamate synthase: MTP13_13890.
(12) Dihydrofolate <=> Tetrahydrofolate. Tetrahydrofolate + NAD+ <=> Dihydrofolate + NADH + H+ (R00936, EC 1.5.1.3). Catalysed by dihydrofolate reductase: MTP13_15955. Alternatively: Tetrahydrofolate + NADP+ <=> Dihydrofolate + NADPH + H+ (R00939, EC 1.5.1.3). Catalysed by dihydrofolate reductase: MTP13_15955.

Molybdenum cofactor biosynthesis, GTP => molybdenum cofactor (module M00880, partly present)
(1) GTP => (8S)-3',8-Cyclo-7,8-dihydroguanosine 5'-triphosphate. GTP + S-Adenosyl-L-methionine + Reduced acceptor <=> (8S)-3',8-Cyclo-7,8-dihydroguanosine 5'-triphosphate + 5'-Deoxyadenosine + L-Methionine + Acceptor (R09394, EC 4.1.99.22). Catalysed by GTP 3',8-cyclase: moaA (MTP13_00235).
(2) (8S)-3',8-Cyclo-7,8-dihydroguanosine 5'-triphosphate => Precursor Z. (8S)-3',8-Cyclo-7,8-dihydroguanosine 5'-triphosphate + H2O <=> Precursor Z + Diphosphate (R11372, EC 4.6.1.17). Catalysed by cyclic pyranopterin monophosphate synthase: moaC (MTP13_00260).
(3) Precursor Z => Molybdopterin. Precursor Z + 2 Thiocarboxy-[sulfur-carrier protein] <=> Molybdopterin + 2 Sulfur-carrier protein (R09395, EC 2.8.1.12). Catalysed by molybdopterin synthase catalytic subunit: MTP13_00240.
(4) Molybdopterin => Adenylated molybdopterin. Reaction R09726. No gene is listed for this step.
(5) Adenylated molybdopterin => Molybdoenzyme molybdenum cofactor. Adenylated molybdopterin + Molybdate <=> Molybdoenzyme molybdenum cofactor + AMP + H2O (R09735, EC 2.10.1.1). Catalysed by molybdopterin molybdotransferase: MTP13_00255.

Further reactions
- GTP => 2,5-Diamino-6-(5-phospho-D-ribosylamino)pyrimidin-4(3H)-one. GTP + 4 H2O <=> Formate + 2,5-Diamino-6-(5-phospho-D-ribosylamino)pyrimidin-4(3H)-one + 2 Orthophosphate (R00425, EC 3.5.4.25). Catalysed by 3,4-dihydroxy 2-butanone 4-phosphate synthase / GTP cyclohydrolase II: ribA (MTP13_17630).
- 7,8-Dihydroneopterin => 7,8-Dihydroxanthopterin. 7,8-Dihydroneopterin + Oxygen <=> 7,8-Dihydroxanthopterin + Formate + Glycolaldehyde (R11037, EC 1.13.11.81). Catalysed by 7,8-dihydroneopterin aldolase/epimerase/oxygenase: folB.
- 7,8-Dihydroneopterin <=> 7,8-Dihydromonapterin (R11073, EC 5.1.99.8). Catalysed by 7,8-dihydroneopterin aldolase/epimerase/oxygenase: folB.
- Dihydrofolate <=> Folate. Dihydrofolate + NAD+ <=> Folate + NADH + H+ (R02235, EC 1.5.1.3). Catalysed by dihydrofolate reductase: MTP13_15955.
- Folate => Tetrahydrofolate. Tetrahydrofolate + 2 NAD+ <=> Folate + 2 NADH + 2 H+ (R00937, EC 1.5.1.3). Catalysed by dihydrofolate reductase: MTP13_15955.
- Tetrahydrofolate <=> THF-L-glutamate. ATP + Tetrahydrofolate + L-Glutamate <=> ADP + Orthophosphate + THF-L-glutamate (R00942, EC 6.3.2.17). Catalysed by dihydrofolate synthase / folylpolyglutamate synthase: MTP13_13890.
- Folate => Tetrahydrofolate. Tetrahydrofolate + 2 NADP+ <=> Folate + 2 NADPH + 2 H+ (R00940, EC 1.5.1.3). Catalysed by dihydrofolate reductase: MTP13_15955.
- Dihydrofolate <=> Folate. Dihydrofolate + NADP+ <=> Folate + NADPH + H+ (R02236, EC 1.5.1.3). Catalysed by dihydrofolate reductase: MTP13_15955.
- 4a-Hydroxytetrahydrobiopterin => Dihydrobiopterin. 4a-Hydroxytetrahydrobiopterin <=> Dihydrobiopterin + H2O (R04734, EC 4.2.1.96). Catalysed by 4a-hydroxytetrahydrobiopterin dehydratase: MTP13_16050.
- 7,8-Dihydrobiopterin => Tetrahydrobiopterin. Tetrahydrobiopterin + NADP+ <=> 7,8-Dihydrobiopterin + NADPH + H+ (R11765, EC 1.5.1.3). Catalysed by dihydrofolate reductase: MTP13_15955.
- Chorismate => 4-Amino-4-deoxychorismate. Chorismate + L-Glutamine <=> 4-Amino-4-deoxychorismate + L-Glutamate (R01716, EC 2.6.1.85). Catalysed by para-aminobenzoate synthetase component II: MTP13_04560; para-aminobenzoate synthetase: MTP13_15065.
- 4-Amino-4-deoxychorismate => 4-Aminobenzoate. 4-Amino-4-deoxychorismate <=> 4-Aminobenzoate + Pyruvate (R05553, EC 4.1.3.38). Catalysed by 4-amino-4-deoxychorismate lyase: MTP13_09980.
- THF-polyglutamate <=> THF-polyglutamate. ATP + THF-polyglutamate(n) + L-Glutamate <=> ADP + Orthophosphate + THF-polyglutamate(n+1) (R04241, EC 6.3.2.17). Catalysed by dihydrofolate synthase / folylpolyglutamate synthase: MTP13_13890.
